L-tryptophan biosynthesis

Organism: Synechococcus sp. PCC 11901
Source: CyanoCyc_PCC11901 (gene list; steps from MetaCyc) (computationally predicted pathway/genome database)

Reactions in order:
1. chorismate + L-glutamine => H+ + anthranilate + L-glutamate + pyruvate (EC 4.1.3.27; ANTHRANSYN-RXN)
2. anthranilate + 5-phospho-α-D-ribose 1-diphosphate => N-(5-phosphoribosyl)-anthranilate + diphosphate (EC 2.4.2.18; PRTRANS-RXN)
3. N-(5-phosphoribosyl)-anthranilate => 1-(2-carboxyphenylamino)-1-deoxy-D-ribulose 5-phosphate (EC 5.3.1.24; PRAISOM-RXN)
4. H+ + 1-(2-carboxyphenylamino)-1-deoxy-D-ribulose 5-phosphate => (1S,2R)-1-C-(indol-3-yl)glycerol 3-phosphate + CO2 + H2O (EC 4.1.1.48; IGPSYN-RXN)
5. (1S,2R)-1-C-(indol-3-yl)glycerol 3-phosphate => indole + D-glyceraldehyde 3-phosphate (EC 4.1.2.8; RXN0-2381)
6. L-serine + indole => L-tryptophan + H2O (EC 4.2.1.122; RXN0-2382)

Genes (7): FEK30_RS10935, FEK30_RS03920, FEK30_RS15240, FEK30_RS13145, FEK30_RS08870, FEK30_RS06895, FEK30_RS05540

Identifier: TRPSYN-PWY
Pathway class: L-tryptophan Biosynthesis
Part of: superpathway of L-tryptophan biosynthesis
Linked pathways: L-serine -> L-serine biosynthesis I; L-glutamine -> L-glutamine biosynthesis I; 5-phospho-α-D-ribose 1-diphosphate -> PRPP biosynthesis
Expected taxonomic range: Fungi; Archaea; Bacteria; Embryophyta
References: PMID 2679363, 8587994, 15262409, 7007895

Summary (from the reference record of this pathway):
Tryptophan biosynthesis in microbes involves five enzymes, encoded by 7 genes. The genes (trpA,B,C,D,E,F) are usually arranged in a single cluster [PMID 2679363], and form an operon whose transcription is negatively regulated by tryptophan [PMID 7007895]. Additional regulation mechanisms exist at the translational and post-translational levels, presumably because tryptophan synthesis is very expensive (78 mol ATP for each mol of tryptophan produced). In addition, hyperthermophilic organisms usually have an additional gene, trpB2, which is located outside of the tryptophan operon. This gene encodes an additional enzyme which is similar to a subunit of tryptophan synthase.

The two last steps in this pathway are catalyzed by a single enzyme, tryptophan synthase, which is composed of two α and two β subunits (E.C. reaction 4.2.1.20). However, it has been shown that each of the subunits is responsible for catalyzing an individual step, and is able to catalyze that step on its own. Thus, the activity of tryptophan synthase was divided into two individual steps in the pathway, each catalyzed by the corresponding subunit.
